Organism: Oryzias latipes. Proteins placed by automatic annotation (unreviewed entries).

Sub-pathway: acetoacetate from (S)-3-hydroxy-3-methylglutaryl-CoA
Step 1 of 1: hydroxymethylglutaryl-CoA lyase (EC 4.1.3.4). Genes: hmgcll1 (H2M1W4), hmgcl (H2MSU2)
  (3S)-3-hydroxy-3-methylglutaryl-CoA = acetoacetate + acetyl-CoA [RHEA:24404]

Pathway: (S)-3-hydroxy-3-methylglutaryl-CoA degradation (metabolic intermediate metabolism) in Oryzias latipes.
